Reactions with no subsystem in Blautia massiliensis (metagenomic species pangenome msp_0141) (part 2 of 3)
Subsystem of Gut microbiome atlas model msp_0141, a genome-scale metabolic model of Blautia massiliensis (metagenomic species pangenome msp_0141). It holds 498 reactions.

160. 1-hexadec-7-enoyl-sn-glycerol 3-phosphate O-acyltransferase (n-C16:1), EC 2.3.1.51
   Hexadecenoyl-ACP + 1-hexadec-9-enoyl-sn-glycerol 3-phosphate → ACP + 1,2-dihexadec-9-enoyl-sn-glycerol 3-phosphate  (cytosol)

161. Lysophospholipase L1 (2-acylglycerophosphotidate, n-C16:1) (periplasm), EC 3.1.1.5
   H2O + 1-hexadec-9-enoyl-sn-glycerol 3-phosphate → H+ + Glycerol-3-phosphate + hexadecenoate  (cytosol)

162. glycerol-3-phosphate acyltransferase (C18:0), EC 2.3.1.15
   Glycerol-3-phosphate + Octadecanoyl-ACP → ACP + 1-octadecanoyl-sn-glycerol 3-phosphate  (cytosol)

163. 1-octadecanoyl-sn-glycerol 3-phosphate O-acyltransferase (n-C18:0), EC 2.3.1.51
   Octadecanoyl-ACP + 1-octadecanoyl-sn-glycerol 3-phosphate → ACP + 1,2-dioctadecanoyl-sn-glycerol 3-phosphate  (cytosol)

164. Lysophospholipase L1 (2-acylglycerophosphotidate, n-C18:0) (periplasm), EC 3.1.1.5
   H2O + 1-octadecanoyl-sn-glycerol 3-phosphate → H+ + Glycerol-3-phosphate + ocdca  (cytosol)

165. palmitoyl-glycerol-3-phosphate O-acyltransferase, EC 2.3.1.15
   Glycerol-3-phosphate + Palmitoyl-CoA → CoA + 1-hexadecanoyl-sn-glycerol 3-phosphate  (cytosol)

166. palmitoyl-1-acylglycerol-3-phosphate O-acyltransferase, EC 2.3.1.51
   Palmitoyl-CoA + 1-hexadecanoyl-sn-glycerol 3-phosphate → CoA + 1,2-dihexadecanoyl-sn-glycerol 3-phosphate  (cytosol)

167. isoheptadecanoyl-glycerol-3-phosphate O-acyltransferase, EC 2.3.1.15
   Glycerol-3-phosphate + fa11coa → CoA + 1-isoheptadecanoyl-sn-glycerol 3-phosphate  (cytosol)

168. isoheptadecanoyl-1-acylglycerol-3-phosphate O-acyltransferase, EC 2.3.1.51
   fa11coa + 1-isoheptadecanoyl-sn-glycerol 3-phosphate → CoA + 1,2-diisoheptadecanoyl-sn-glycerol 3-phosphate  (cytosol)

169. anteisoheptadecanoyl-glycerol-3-phosphate O-acyltransferase, EC 2.3.1.15
   Glycerol-3-phosphate + fa12coa → CoA + 1-anteisoheptadecanoyl-sn-glycerol 3-phosphate  (cytosol)

170. anteisoheptadecanoyl-1-acylglycerol-3-phosphate O-acyltransferase, EC 2.3.1.51
   fa12coa + 1-anteisoheptadecanoyl-sn-glycerol 3-phosphate → CoA + 1,2-dianteisoheptadecanoyl-sn-glycerol 3-phosphate  (cytosol)

171. isotetradecanoyl-glycerol-3-phosphate O-acyltransferase, EC 2.3.1.15
   Glycerol-3-phosphate + fa1coa → CoA + 1-isotetradecanoyl-sn-glycerol 3-phosphate  (cytosol)

172. isotetradecanoyl-1-acylglycerol-3-phosphate O-acyltransferase, EC 2.3.1.51
   fa1coa + 1-isotetradecanoyl-sn-glycerol 3-phosphate → CoA + 1,2-diisotetradecanoyl-sn-glycerol 3-phosphate  (cytosol)

173. isopentadecanoyl-glycerol-3-phosphate O-acyltransferase, EC 2.3.1.15
   Glycerol-3-phosphate + fa3coa → CoA + 1-isopentadecanoyl-sn-glycerol 3-phosphate  (cytosol)

174. isopentadecanoyl-1-acylglycerol-3-phosphate O-acyltransferase, EC 2.3.1.51
   fa3coa + 1-isopentadecanoyl-sn-glycerol 3-phosphate → CoA + 1,2-diisopentadecanoyl-sn-glycerol 3-phosphate  (cytosol)

175. anteisopentadecanoyl-glycerol-3-phosphate O-acyltransferase, EC 2.3.1.15
   Glycerol-3-phosphate + fa4coa → CoA + 1-anteisopentadecanoyl-sn-glycerol 3-phosphate  (cytosol)

176. anteisopentadecanoyl-1-acylglycerol-3-phosphate O-acyltransferase, EC 2.3.1.51
   fa4coa + 1-anteisopentadecanoyl-sn-glycerol 3-phosphate → CoA + 1,2-dianteisopentadecanoyl-sn-glycerol 3-phosphate  (cytosol)

177. isohexadecanoyl-glycerol-3-phosphate O-acyltransferase, EC 2.3.1.15
   Glycerol-3-phosphate + fa6coa → CoA + 1-isohexadecanoyl-sn-glycerol 3-phosphate  (cytosol)

178. isohexadecanoyl-1-acylglycerol-3-phosphate O-acyltransferase, EC 2.3.1.51
   fa6coa + 1-isohexadecanoyl-sn-glycerol 3-phosphate → CoA + 1,2-diisohexadecanoyl-sn-glycerol 3-phosphate  (cytosol)

179. fatty-acid-CoA ligase (octadecanoate transport via vectoral Co-A coupling), EC 6.2.1.3
   ATP + CoA + H+ + ocdca → PPi + AMP + strcoa  (cytosol)

180. stearoyl-1-acylglycerol-3-phosphate O-acyltransferase, EC 2.3.1.51
   strcoa + 1-octadecanoyl-sn-glycerol 3-phosphate → CoA + 1,2-dioctadecanoyl-sn-glycerol 3-phosphate  (cytosol)

181. fatty-acid-CoA ligase (hexadecenoate transport via vectoral Co-A coupling), EC 6.2.1.3
   ATP + CoA + H+ + hexadecenoate → PPi + AMP + Hexadecenoyl-CoA  (cytosol)

182. myristoyl-1-acylglycerol-3-phosphate O-acyltransferase, EC 2.3.1.51
   Myristoyl-CoA + 1-tetradecanoyl-sn-glycerol 3-phosphate → CoA + 1,2-ditetradecanoyl-sn-glycerol 3-phosphate  (cytosol)

183. fatty-acid-CoA ligase (octadecenoate transport via vectoral Co-A coupling), EC 6.2.1.3
   ATP + CoA + H+ + octadecenoate → PPi + AMP + Octadecenoyl-CoA  (cytosol)

184. Lysophospholipase L1 (2-acylglycerophosphotidate, n-C14:1) (periplasm), EC 3.1.1.5
   H2O + 1-tetradec-7-enoyl-sn-glycerol 3-phosphate → H+ + Glycerol-3-phosphate + tetradecenoate  (cytosol)

185. fatty-acid-CoA ligase (tetradecenoate transport via vectoral Co-A coupling), EC 6.2.1.3
   ATP + CoA + H+ + tetradecenoate → PPi + AMP + Tetradecenoyl-CoA  (cytosol)

186. 1-tetradecanoyl-sn-glycerol 3-phosphate O-acyltransferase (n-C12:0), EC 2.3.1.51
   Dodecanoyl-ACP + 1-dodecanoyl-sn-glycerol 3-phosphate → ACP + 1,2-didodecanoyl-sn-glycerol 3-phosphate  (cytosol)

187. Lysophospholipase L1 (2-acylglycerophosphotidate, n-C12:0) (periplasm), EC 3.1.1.5
   H2O + 1-dodecanoyl-sn-glycerol 3-phosphate → H+ + Glycerol-3-phosphate + ddca  (cytosol)

188. fatty-acid-CoA ligase (dodecanoate transport via vectoral Co-A coupling), EC 6.2.1.3
   ATP + CoA + H+ + ddca → PPi + AMP + Lauroyl-CoA  (cytosol)

189. 2-Methyl-3-oxopropanoate:NAD+ oxidoreductase (CoA-propanoylating), EC 1.2.1.27
   NAD + CoA + 3-Oxo-2-methylpropanoate → NADH + CO2 + Propionyl-CoA  (cytosol)

190. Glycerone phosphate phosphohydrolase (alkaline optimum), EC 3.1.3.1
   H2O + Glycerone-phosphate → Phosphate + H+ + Glycerone  (cytosol)

191. Dethiobiotin:sulfur sulfurtransferase, EC 2.8.1.6
   2 S + Dethiobiotin → BIOT + H2S  (cytosol)

192. Biotin:apo-[acetyl-CoA:carbondioxide ligase (ADP-forming)] ligase, EC 6.3.4.15
   ATP + H+ + BIOT + Apo-[acetyl-CoA carboxylase] → PPi + AMP + Holo-[acetyl-CoA carboxylase]  (cytosol)

193. D-Galactose:NAD+ 1-oxidoreductase, EC 1.1.1.21
   NADH + Dulcose → NAD + 3 H+ + Galactose  (cytosol)

194. aldose-1-epimerase, EC 5.1.3.3
   beta D-Galactose ⇌ Galactose  (cytosol)

195. D-Galactose:NADP+ 1-oxidoreductase, EC 1.1.1.21
   NADPH + Dulcose → NADP + 3 H+ + Galactose  (cytosol)

196. sn-Glycero-3-phospho-1-inositol glycerophosphohydrolase, EC 3.1.4.44, 3.1.4.46
   H2O + sn-glycero-3-Phospho-1-inositol → Glycerol-3-phosphate + L-Inositol  (cytosol)

197. S-(5-deoxy-D-ribos-5-yl)-L-homocysteine homocysteine-lyase, EC 4.4.1.21
   H2O + S-Ribosylhomocysteine → D-Ribose + Homocysteine  (cytosol)

198. citrate hydro-lyase, EC 4.2.1.3
   Citrate ⇌ Isocitrate  (cytosol)

199. Carbamoyl-phosphate:putrescine carbamoyltransferase, EC 2.1.3.6
   Putrescine + Carbamoylphosphate → Phosphate + 2 H+ + N-Carbamoylputrescine  (cytosol)

200. ATP:cellobiose 6-phosphotransferase, EC 2.7.1.85
   ATP + CELB → ADP + cellobiose 6-phoshate  (cytosol)

201. 6-Phospho-beta-D-glucosyl-(1,4)-D-gluxose glucohydrolase, EC 3.2.1.86
   H2O + cellobiose 6-phoshate → D-Glucose + D-glucose-6-phosphate  (cytosol)

202. xylose isomerase, EC 5.3.1.5
   D-Glucose ⇌ D-Fructose  (cytosol)

203. ATP:D-fructose 6-phosphotransferase, EC 2.7.1.1, 2.7.1.4
   ATP + D-Fructose → ADP + D-fructose-6-phosphate  (cytosol)

204. Amylomaltase (maltohexaose), EC 2.4.1.25
   Maltose + Maltohexaose ⇌ D-Glucose + Maltoheptaose  (cytosol)

205. Glucokinase, EC 2.7.1.2
   ATP + D-Glucose → ADP + beta-D-Glucose 6-phosphate  (cytosol)

206. beta-glucosidase (methyl-alpha-D-glucoside), EC 3.2.1.21
   H2O + alpha-Methyl-D-glucoside ⇌ D-Glucose + Methanol  (cytosol)

207. beta-glucosidase, EC 3.2.1.21
   H2O + beta-Methylglucoside ⇌ D-Glucose + Methanol  (cytosol)

208. Protein-L-glutamate-O4-methyl-ester acylhydrolase, EC 3.1.1.61
   H2O + Protein glutamate methyl ester ⇌ H+ + Methanol + Protein glutamate  (cytosol)

209. S-Adenosyl-L-methionine:protein-L-glutamate O-methyltransferase, EC 2.1.1.80
   S-Adenosyl-L-methionine + Protein glutamate → S-Adenosyl-homocysteine + Protein glutamate methyl ester  (cytosol)

210. rxn11511, EC 3.5.-.-
   H2O + Fructoselysine 6-phosphate ⇌ L-Lysine + D-glucose-6-phosphate  (cytosol)

211. Lysyl-tRNA synthetase, EC 6.1.1.6
   ATP + L-Lysine + H+ + tRNA(Lys) → PPi + AMP + L-Lysine-tRNA (Lys)  (cytosol)

212. Cellobiose 2-epimerase, EC 5.1.3.11
   CELB ⇌ D-Glucosyl-D-mannose  (cytosol)

213. Lactose 6-phosphate galactohydrolase, EC 3.2.1.23
   H2O + Lactose-6-phosphate → Phosphate + H+ + LACT  (cytosol)

214. Lactose galactohydrolase, EC 3.2.1.108, 3.2.1.23
   H2O + LACT → D-Glucose + Galactose  (cytosol)

215. butanoate:NAD+ delta2-oxidoreductase, EC 1.3.1.31
   NADH + H+ + 2-Butenoate → NAD + Butyrate  (cytosol)

216. Isomaltose 6-alpha-D-glucanohydrolase, EC 3.2.1.10
   H2O + Brachiose → 2 D-Glucose  (cytosol)

217. N-Acyl-O-acetylneuraminate O-acetylesterase, EC 3.1.1.53
   H2O + N-Acetyl-O-acetylneuraminate → Acetate + H+ + Neu5Ac  (cytosol)

218. Pyrimidine-5'-nucleotide phosphoribo(deoxyribo)hydrolase, EC 3.2.2.10
   H2O + Pyrimidine 5'-nucleotide → 3 H+ + ribose-5-phosphate + Pyrimidine  (cytosol)

219. N-D-Ribosylpyrimidine ribohydrolase, EC 3.2.2.8
   H2O + N-D-Ribosylpyrimidine → H+ + D-Ribose + Pyrimidine  (cytosol)

220. Purine nucleoside:orthophosphate ribosyltransferase, EC 2.4.2.1
   Phosphate + H+ + Nebularine ⇌ Purine + Ribose 1-phosphate  (cytosol)

221. Shikimate:NADP+ 5-oxidoreductase, EC 1.1.1.25
   NADPH + H+ + 5-Dehydroshikimate → NADP + Shikimate  (cytosol)

222. O-Succinyl-L-homoserine succinate-lyase (adding cysteine), EC 2.5.1.48, 4.2.99.9
   Succinate + Cystathionine ⇌ L-Cysteine + O-Succinyl-L-homoserine  (cytosol)

223. Lactaldehyde:NAD+ 1-oxidoreductase, EC 1.1.1.21
   NADH + H+ + 2-Oxopropanal → NAD + Lactaldehyde  (cytosol)

224. Propane-1,2-diol:NAD+ 1-oxidoreductase, EC 1.1.1.21
   NADPH + H+ + Lactaldehyde → NADP + 1,2-Propanediol  (cytosol)

225. 2-Acyl-sn-glycero-3-phosphocholine acylhydrolase, EC 3.1.1.5
   H2O + 3-Lysolecithin → Carboxylic acid + H+ + Glycerophosphocholine  (cytosol)

226. (R)-10-Hydroxystearate 10-hydro-lyase, EC 4.2.1.53
   H2O + Oleate → (R)-10-Hydroxystearate  (cytosol)

227. D-O-Phosphoserine phosphohydrolase, EC 3.1.3.3
   H2O + D-O-Phosphoserine → Phosphate + H+ + D-Serine  (cytosol)

228. 2-Propyn-1-al:NAD+ oxidoreductase, EC 1.2.1.3
   H2O + NAD + 2-Propyn-1-al → NADH + 2 H+ + Propynoate  (cytosol)

229. dTDPglucose 4-epimerase, EC 5.1.3.2
   dTDPglucose ⇌ dTDP-galactose  (cytosol)

230. 2-Acetolactate methylmutase, EC 5.4.99.3, 1.1.1.86
   2-Oxo-3-hydroxyisovalerate → ALCTT  (cytosol)

231. 3'-Ribonucleotide phosphohydrolase, EC 3.1.3.6
   H2O + 3'-Ribonucleotide → Phosphate + H+ + Ribonucleoside  (cytosol)

232. Nucleoside-2',3'-cyclic-phosphate 3'-nucleotidohydrolase, EC 3.1.4.16
   H2O + 2',3'-Cyclic nucleotide → Nucleoside 3'-phosphate  (cytosol)

233. Galactosylglycerol galactohydrolase, EC 3.2.1.23
   H2O + Galactosylglycerol → Glycerol + Galactose  (cytosol)

234. Digalactosylceramide galactohydrolase, EC 3.2.1.22
   H2O + Digalactosylceramide → Galactose + Cerebroside  (cytosol)

235. N-Acetylmuramoyl-Ala amidohydrolase, EC 3.5.1.28
   H2O + N-Acetylmuramoyl-Ala ⇌ L-Alanine + N-Acetyl-D-muramoate  (cytosol)

236. N-Acetylmuramoyl-Ala amidohydrolase, EC 3.5.1.28
   H2O + N-Acetylmuramoyl-Ala ⇌ L-Alanine + N-Acetylmuramate  (cytosol)

237. O-Succinylbenzoyl-CoA 1,4-dihydroxy-2-naphthoate-lyase, EC 4.1.3.36
   Succinylbenzoyl-CoA → CoA + 1-4-Dihydroxy-2-naphthoate  (cytosol)

238. Trihexosylceramide N-acetylhexosaminohydrolase, EC 3.2.1.52
   H2O + Globoside → N-Acetyl-D-chondrosamine + Trihexosylceramide  (cytosol)

239. 3-Phospho-D-erythronate hydro-lyase, EC 4.2.1.11
   3-Phospho-D-erythronate ⇌ H2O + Phosphoenol-4-deoxy-3-tetrulosonate  (cytosol)

240. (S)-4-Amino-5-oxopentanoate:NADP+ 5-oxidoreductase, EC 1.2.1.41
   NADP + Phosphate + L-Glutamate1-semialdehyde ⇌ NADPH + L-Glutamyl 1-phosphate  (cytosol)

241. 1-(1-Alkenyl)-sn-glycero-3-phosphocholine acylhydrolase, EC 3.1.1.5
   H2O + 1-Alkenylglycerophosphocholine → H+ + Glycerophosphocholine + Alkenate  (cytosol)

242. UDPgalactose:beta-D-galactosyl-1,4-N-acetyl-D-glucosamine, EC 2.4.1.87
   UDP-galactose + N-Acetyllactosamine ⇌ UDP + alpha-D-Galactosyl-1,3-beta-D-galactosyl-1,4-N-acetyl-D-glucosamine  (cytosol)

243. UDPgalactose:beta-D-galactosyl-beta-1,4-N-acetyl-D-glucosaminyl-, EC 2.4.1.87
   UDP-galactose + beta-D-Galactosyl-beta-1,4-N-acetyl-D-glucosaminylglycopeptide ⇌ UDP + alpha-D-Galactosyl-1,3-D-galactosylbeta-1,4-N-acetyglucosaminyl- glycopeptide  (cytosol)

244. ATP:L-methione S-adenosyltransferase, EC 2.5.1.6
   H2O + ATP + Selenomethionine ⇌ Phosphate + PPi + Se-Adenosylselenomethionine  (cytosol)

245. dTDP-6-deoxy-L-mannose:NADP+ 4-oxidoreductase, EC 1.1.1.133
   NADPH + H+ + GDP-4-oxo-L-rhamnose → NADP + GDP-L-rhamnose  (cytosol)

246. rxn03282, EC 1.1.1.1
   NAD + 5beta-Cholestane-3alpha,7alpha,26-triol ⇌ NADH + H+ + 3alpha,7alpha-Dihydroxy-5beta-cholestan-26-al  (cytosol)

247. 3alpha,7alpha-Dihydroxy-5beta-cholestan-26-al:NAD+ oxidoreductase, EC 1.2.1.3
   H2O + NAD + 3alpha,7alpha-Dihydroxy-5beta-cholestan-26-al → NADH + 2 H+ + 3alpha,7alpha-Dihydroxy-5beta-cholestanate  (cytosol)

248. Se-Adenosylselenohomocysteine hydrolase, EC 3.3.1.1
   H2O + Se-Adenosylselenohomocysteine ⇌ Adenosine + Selenohomocysteine  (cytosol)

249. Bilirubin beta-diglucuronide glucuronosohydrolase, EC 3.2.1.31
   2 H2O + 4 H+ + Bilirubin-bisglucuronoside → 2 Glucuronate + D-Urobilinogen  (cytosol)

250. Bilirubin beta-diglucuronide glucuronosohydrolase, EC 1.-.-.-, 3.2.1.31
   2 H2O + 6 H+ + Bilirubin-bisglucuronoside + Donor ⇌ 2 Glucuronate + D-Urobilinogen + Oxidized donor  (cytosol)

251. Undecaprenyl-diphospho-N-acetylmuramoyl-(N-acetylglucosamine)-, EC 6.3.1.2
   ATP + NH3 + Undecaprenyl-diphospho-N-acetylmuramoyl--N-acetylglucosamine-L-ala-D-glu-meso-2-6-diaminopimeloyl-D-ala-D-ala → ADP + Phosphate + H+ + Undecaprenyl-diphospho-N-acetylmuramoyl-(N-acetylglucosamine)-L-alanyl-D-glutaminyl-meso-2,6-diaminopimeloyl-D-alanyl-D-alanine  (cytosol)

252. Gal-beta1->3GalNAc-beta1->4Gal-beta1->4Glc-beta1->1'Cer, EC 3.2.1.23
   H2O + GA1 → Galactose + GA2  (cytosol)

253. beta-D-Galactosyl-1,4-beta-D-glucosylceramide, EC 3.2.1.52
   H2O + GA2 → N-Acetyl-D-chondrosamine + LacCer  (cytosol)

254. rxn03548, EC 1.1.1.1
   trans-3-Chloro-2-propene-1-ol → 2 H+ + 3-Chloroallyl aldehyde  (cytosol)

255. ADPglucose:sn-glycerol-3-phosphate 2-beta-D-glucosyltransferase, EC 1.2.1.3
   H2O + 3-Chloroallyl aldehyde → 3 H+ + cis-3-Chloroacrylic acid  (cytosol)

256. rxn03549, EC 1.1.1.1
   cis-3-Chloro-2-propene-1-ol → 2 H+ + 3-Chloroallyl aldehyde  (cytosol)

257. beta-D-Galactopyranosyl-(13)-N-acetyl-D-hexosamine:phosphate, EC 2.4.1.211
   Phosphate + H+ + Lacto-N-biose ⇌ N-Acetyl-D-glucosamine + D-Galactose 1-phosphate  (cytosol)

258. D-galactose 1-phosphatase, EC 3.1.3.10
   H2O + D-Galactose 1-phosphate → Phosphate + H+ + Galactose  (cytosol)

259. trans-hexaprenyltranstransferase, EC 2.5.1.30
   Isopentenyldiphosphate + all-trans-Hexaprenyl diphosphate → PPi + all-trans-Heptaprenyl diphosphate  (cytosol)

260. ATP:5-dehydro-2-deoxy-D-gluconate 6-phosphotransferase, EC 2.7.1.92
   ATP + DKH ⇌ ADP + DKHP  (cytosol)

261. (R)-2-Hydroxyacid:NADP+ oxidoreductase, EC 1.1.1.272
   NADP + (S)-3-Sulfolactate ⇌ NADPH + H+ + 3-Sulfopyruvate  (cytosol)

262. S-adenosyl-L-methionine:(E)-prop-1-ene-1,2,3-tricarboxylate, EC 2.1.1.144
   S-Adenosyl-L-methionine + trans-Aconitate → S-Adenosyl-homocysteine + (E)-3-(Methoxycarbonyl)pent-2-enedioate  (cytosol)

263. L-serine:NADP+ 3-oxidoreductase, EC 1.1.1.276
   NADPH + H+ + 2-Aminomalonate semialdehyde → NADP + L-Serine  (cytosol)

264. Phosphatidylserine syntase (Ecoli), EC 2.7.8.8
   L-Serine + CDP-diacylglycerol → CMP + phosphatidylserine (Ecoli)  (cytosol)

265. Phosphatidylserine decarboxylase (Ecoli), EC 4.1.1.65
   H+ + phosphatidylserine (Ecoli) → CO2 + Phosphatidylethanolamine (Ecoli)  (cytosol)

266. L-iditol:NAD+ 2-oxidoreductase, EC 1.1.1.14
   NADH + H+ + L-Sorbose → NAD + L-Iditol  (cytosol)

267. di-trans,poly-cis-decaprenyl-diphosphate:isopentenyl-diphosphate, EC 2.5.1.31
   Isopentenyldiphosphate + all trans Decaprenyl diphosphate → PPi + Bactoprenyl diphosphate  (cytosol)

268. murein polymerizing transglycosylase 2 (three linked units)
   Undecaprenyl-diphospho-N-acetylmuramoyl--N-acetylglucosamine-L-ala-D-glu-meso-2-6-diaminopimeloyl-D-ala-D-ala + two linked disacharide pentapeptide murein units (uncrosslinked, middle of chain) ⇌ Bactoprenyl diphosphate + three linked disacharide pentapeptide murein units (uncrosslinked, middle of chain)  (cytosol)

269. murein crosslinking transpeptidase 1A:(A2pm->D-ala) (periplasm)
   three linked disacharide pentapeptide murein units (uncrosslinked, middle of chain) ⇌ 2 D-Alanine + three disacharide linked murein units (pentapeptide crosslinked tetrapeptide (A2pm->D-ala) tetrapeptide corsslinked tetrapeptide (A2pm->D-ala)) (middle of chain)  (cytosol)

270. D-alanine:oxygen oxidoreductase (deaminating), EC 1.4.3.3, 1.4.3.19
   H2O + O2 + D-Alanine → NH3 + Pyruvate + H2O2  (cytosol)

271. murein D,D-carboxypeptidase (murein5px4p) (periplasm), EC 3.4.16.4
   H2O + two disacharide linked murein units, pentapeptide crosslinked tetrapeptide (A2pm->D-ala) (middle of chain) ⇌ D-Alanine + two disacharide linked murein units, tetrapeptide corsslinked tetrapeptide (A2pm->D-ala) (middle of chain)  (cytosol)

272. murein D,D-carboxypeptidase (murein5px4px4p) (periplasm), EC 3.4.16.4
   H2O + three disacharide linked murein units (pentapeptide crosslinked tetrapeptide (A2pm->D-ala) tetrapeptide corsslinked tetrapeptide (A2pm->D-ala)) (middle of chain) ⇌ D-Alanine + three disacharide linked murein units (tetrapeptide crosslinked tetrapeptide (A2pm->D-ala) & tetrapeptide corsslinked tetrapeptide (A2pm->D-ala)) (middle of chain)  (cytosol)

273. murein D,D-carboxypeptidase (murein5p5p) (periplasm), EC 3.4.16.4
   H2O + two linked disacharide pentapeptide murein units (uncrosslinked, middle of chain) ⇌ D-Alanine + two linked disacharide pentapeptide and tetrapeptide murein units (uncrosslinked, middle of chain)  (cytosol)

274. murein D,D-carboxypeptidase (murein5p4p) (periplasm), EC 3.4.16.4
   H2O + two linked disacharide pentapeptide and tetrapeptide murein units (uncrosslinked, middle of chain) ⇌ D-Alanine + two linked disacharide tetrapeptide murein units (uncrosslinked, middle of chain)  (cytosol)

275. murein D,D-carboxypeptidase (murein5p3p) (periplasm), EC 3.4.16.4
   H2O + two linked disacharide pentapeptide and tripeptide murein units (uncrosslinked, middle of chain) ⇌ D-Alanine + two linked disacharide tetrapeptide and tripeptide murein units (uncrosslinked, middle of chain)  (cytosol)

276. murein L,D-carboxypeptidase (murein4p3p) (periplasm), EC 3.4.17.13
   H2O + two linked disacharide tetrapeptide and tripeptide murein units (uncrosslinked, middle of chain) ⇌ D-Alanine + two linked disacharide tripeptide murein units (uncrosslinked, middle of chain)  (cytosol)

277. murein D,D-endopeptidase (murein5px4p) (periplasm)
   H2O + two disacharide linked murein units, pentapeptide crosslinked tetrapeptide (A2pm->D-ala) (middle of chain) ⇌ two linked disacharide pentapeptide and tetrapeptide murein units (uncrosslinked, middle of chain)  (cytosol)

278. 5'-ribonucleotide phosphohydrolase, EC 3.1.3.5
   H2O + 5'-Ribonucleotide → Phosphate + H+ + Ribonucleoside  (cytosol)

279. FACOAL140(ISO), EC 6.2.1.3
   ATP + CoA + H+ + fa1 → PPi + AMP + fa1coa  (cytosol)

280. FACOAL150(anteiso), EC 6.2.1.3
   ATP + CoA + H+ + fa4 → PPi + AMP + fa4coa  (cytosol)

281. FACOAL150(ISO), EC 6.2.1.3
   ATP + CoA + H+ + fa3 → PPi + AMP + fa3coa  (cytosol)

282. FACOAL160(ISO), EC 6.2.1.3
   ATP + CoA + H+ + fa6 → PPi + AMP + fa6coa  (cytosol)

283. FACOAL170(anteiso), EC 6.2.1.3
   ATP + CoA + H+ + fa12 → PPi + AMP + fa12coa  (cytosol)

284. FACOAL170(ISO), EC 6.2.1.3
   ATP + CoA + H+ + fa11 → PPi + AMP + fa11coa  (cytosol)

285. Acyl-CoA hydrolase, EC 3.1.2.18, 3.1.2.19, 3.1.2.20
   H2O + Acyl-CoA → CoA + Carboxylic acid + H+  (cytosol)

286. Aldehyde:NAD+ oxidoreductase, EC 1.2.1.3
   H2O + NAD + RCHO → NADH + Carboxylic acid + 2 H+  (cytosol)

287. Acyl phosphate phosphohydrolase, EC 3.6.1.7
   H2O + Acyl phosphate → Phosphate + Carboxylic acid + 2 H+  (cytosol)

288. Secondary_alcohol:NAD+ oxidoreductase, EC 1.1.1.1
   NADH + H+ + Ketone → NAD + Secondary alcohol  (cytosol)

289. primary_alcohol:NADP+ oxidoreductase, EC 1.1.1.2, 1.1.1.71
   NADPH + H+ + RCHO → NADP + 1-Alcohol  (cytosol)

290. 1-Haloalkane halidohydrolase, EC 3.8.1.5
   H2O + 1-Haloalkane ⇌ H+ + 1-Alcohol + Halide  (cytosol)

291. Orthophosphoric-monoester phosphohydrolase (alkaline optimum), EC 3.1.3.1, 3.1.3.2
   H2O + Phosphate monoester → Phosphate + Alcohol + H+  (cytosol)

292. Dethiobiotin:sulfur sulfurtransferase, EC 2.8.1.6
   2 S-Adenosyl-L-methionine + S + Dethiobiotin → 2 L-Methionine + BIOT + 2 5'-Deoxyadenosine  (cytosol)

293. Formate acetyltransferase-glycine, EC 1.97.1.4
   S-Adenosyl-L-methionine + Dihydroflavodoxin + [Formate C-acetyltransferase]-glycine ⇌ L-Methionine + 5'-Deoxyadenosine + Flavodoxin semiquinone + [Formate C-acetyltransferase]-glycin-2-yl radical  (cytosol)

294. L-methionine:thioredoxin-disulfide S-oxidoreductase, EC 1.8.4.11, 1.8.4.13
   H2O + L-Methionine + trdox ⇌ trdrd + L-Methionine (S)-S-oxide  (cytosol)

295. cysteine synthase (Thiosulfate), EC 4.2.99.8, 2.5.1.47, 2.5.1.49
   H2S2O3 + O-Acetyl-L-serine + trdrd → Acetate + Sulfite + L-Cysteine + trdox  (cytosol)

296. peptide-L-methionine:thioredoxin-disulfide S-oxidoreductase, EC 1.8.4.11
   H2O + trdox + Peptide-L-methionine ⇌ trdrd + Peptide-L-methionine (S)-S-oxide  (cytosol)

297. 2'-Deoxyribonucleoside diphosphate:oxidized-thioredoxin, EC 1.17.4.1
   trdrd + Ribonucleoside diphosphate → H2O + 2'-Deoxyribonucleoside diphosphate + trdox  (cytosol)

298. 2'-Deoxyribonucleoside triphosphate:oxydized-thioredoxin, EC 1.17.4.2
   Ribonucleoside triphosphate + trdrd → H2O + 2'-Deoxyribonucleoside triphosphate + trdox  (cytosol)

299. L-Histidinal:NAD+ oxidoreductase, EC 1.1.1.23
   2 NADH + H+ + L-Histidine → H2O + 2 NAD + L-Histidinal  (cytosol)

300. 2-Lysophosphatidylcholine acylhydrolase, EC 3.1.1.5
   2 H2O + Lecithin → 2 Carboxylic acid + 2 H+ + Glycerophosphocholine  (cytosol)

301. D-Amino-acid:oxygen oxidoreductase (deaminating), EC 1.4.3.3
   H2O + O2 + H+ + D-Amino acid → NH3 + H2O2 + 2-Oxo acid  (cytosol)

302. rxn05778, EC 1.4.1.1, 1.4.1.2, 1.4.1.3, 1.4.1.4, 1.4.1.5, 1.4.1.7, 1.4.1.8, 1.4.1.9, 1.4.1.10, 1.4.1.12, 1.4.1.15, 1.4.1.19, 1.4.1.20
   NADH + NH3 + 2-Oxo acid → H2O + NAD + alpha-Amino acid  (cytosol)

303. rxn07053, EC 1.4.3.1, 1.4.3.2, 1.4.3.3, 1.4.3.7, 1.4.3.11
   H2O + O2 + H+ + alpha-Amino acid → NH3 + H2O2 + 2-Oxo acid  (cytosol)

304. rxn05779, EC 1.4.1.1, 1.4.1.2, 1.4.1.3, 1.4.1.4, 1.4.1.5, 1.4.1.7, 1.4.1.8, 1.4.1.9, 1.4.1.10, 1.4.1.12, 1.4.1.15, 1.4.1.19, 1.4.1.20
   NADPH + NH3 + 2-Oxo acid → H2O + NADP + alpha-Amino acid  (cytosol)

305. (S)-2-Hydroxy-acid:oxygen 2-oxidoreductase, EC 1.1.3.15
   O2 + (S)-2-Hydroxyacid → H2O2 + 2-Oxo acid  (cytosol)

306. triacylglycerol acylhydrolase, EC 3.1.1.3, 3.1.1.34, 3.1.1.79
   H2O + Triglyceride → Carboxylic acid + H+ + 1,2-Diacyl-sn-glycerol  (cytosol)

307. 1,2-Diacyl-sn-glycerol acylhydrolase, EC 3.1.1.3
   H2O + 1,2-Diacyl-sn-glycerol → Carboxylic acid + H+ + 2-Glyceride  (cytosol)

308. acyl-[acyl-carrier-protein]:NAD+ oxidoreductase, EC 1.3.1.9
   NADH + H+ + trans-2,3-Dehydroacyl-[acyl-carrier protein] → NAD + Acyl-[acyl-carrier protein]  (cytosol)

309. NADH:ubiquinone oxidoreductase, EC 1.6.5.3
   NADH + H+ + Q → NAD + QH2  (cytosol)

310. UDP-N-acetyl-D-glucosamine:phosphatidylinositol, EC 2.4.1.198
   UDP-N-acetylglucosamine + 1-Phosphatidyl-myo-inositol ⇌ UDP + N-Acetyl-D-glucosaminylphosphatidylinositol  (cytosol)

311. UDPgalactose:beta-D-galactosyl-1,4-N-acetyl-D-glucosaminide, EC 2.4.1.87
   UDP-galactose + beta-D-Galactosyl-1,4-N-acetyl-D-glucosaminyl-R ⇌ UDP + alpha-D-Galactosyl-1,3-beta-D-galactosyl-1,4-N-acetyl-D- glucosaminyl-R  (cytosol)

312. rxn06285, EC 2.1.1.72
   S-Adenosyl-L-methionine + DNA adenine → S-Adenosyl-homocysteine + H+ + DNA 6-methylaminopurine  (cytosol)

313. tRNA-uridine uracilmutase, EC 5.4.99.12
   tRNA uridine → tRNA pseudouridine  (cytosol)

314. alpha-L-fucoside fucohydrolase, EC 3.2.1.51
   H2O + alpha-L-Fucoside → Alcohol + L-Fucose  (cytosol)

315. S-Adenosyl-L-methionine:unsaturated-phospholipid methyltransferase, EC 2.1.1.79
   S-Adenosyl-L-methionine + Phospholipid olefinic fatty acid → S-Adenosyl-homocysteine + H+ + Phospholipid cyclopropane fatty acid  (cytosol)

316. tRNA-guanine:queuine tRNA-ribosyltransferase, EC 2.4.2.29
   Base Q + tRNA guanine → H+ + Guanine + tRNA queuine  (cytosol)

317. Monoamide of a dicarboxylic acid amidohydrolase, EC 3.5.1.3
   H2O + Monoamide of a dicarboxylic acid → NH3 + Dicarboxylate  (cytosol)

318. Monocarboxylic acid amide amidohydrolase, EC 3.5.1.4
   H2O + Monocarboxylic acid amide → NH3 + Carboxylic acid  (cytosol)

319. UDPglucose:poly(glycerol-phosphate) alpha-D-glucosyltransferase, EC 2.4.1.52
   UDP-glucose + (Glycerophosphate)n ⇌ UDP + alpha-D-Glucosylpoly(glycerol phosphate)  (cytosol)

320. S-(2-Hydroxyacyl)glutathione hydrolase, EC 3.1.2.6
   H2O + S-(2-Hydroxyacyl)glutathione → GSH + 2-Hydroxy carboxylate  (cytosol)

321. arsenate reductase, EC 1.20.4.1
   2 GSH + 2 H+ + Arsenate ⇌ H2O + Oxidized glutathione + Arsenite  (cytosol)

322. Aminoacyl-tRNA aminoacylhydrolase, EC 3.1.1.29
   H2O + N-Substituted aminoacyl-tRNA → H+ + tRNA + N-Substituted amino acid  (cytosol)

323. Digalactosyl-diacylglycerol galactohydrolase, EC 3.2.1.22
   H2O + DGDG → Galactose + MGDG  (cytosol)

324. UDP-N-acetyl-D-glucosamine:N-acetyl-D-glucosaminyl diphosphodolichol, EC 2.4.1.141
   UDP-N-acetylglucosamine + N-Acetyl-D-glucosaminyldiphosphodolichol ⇌ UDP + Chitobiosyldiphosphodolichol  (cytosol)

325. D-Galactosyl-N-acetyl-D-galactosaminyl-(N-acetylneuraminyl)-D-, EC 3.2.1.23
   H2O + GM1 → Galactose + GM2  (cytosol)

326. Cyanoglycoside glucohydrolase, EC 3.2.1.21
   H2O + Cyanoglycoside → D-Glucose + Cyanohydrin  (cytosol)

327. rxn06889, EC 1.1.1.1
   cis-3-Chloro-2-propene-1-ol → 2 H+ + cis-3-Chloroallyl aldehyde  (cytosol)

328. Formyl-L-methionyl peptide amidohydrolase, EC 3.5.1.88
   H2O + Formyl-L-methionyl peptide ⇌ Formate + H+ + Methionyl peptide  (cytosol)

329. rubredoxin:superoxide oxidoreductase, EC 1.15.1.2
   2 H+ + O2- + Reduced rubredoxin ⇌ H2O2 + Oxidized rubredoxin  (cytosol)

330. rxn07056, EC 3.5.1.1, 3.5.1.2, 3.5.1.3, 3.5.1.4, 3.5.1.5, 3.5.1.6, 3.5.1.12, 3.5.1.19, 3.5.1.20, 3.5.1.29, 3.5.1.30, 3.5.1.35, 3.5.1.38, 3.5.1.42, 3.5.1.43, 3.5.1.44
   H2O + Amide → NH3 + Carboxylic acid  (cytosol)

331. rxn07846, EC 4.6.1.-
   2 GTP ⇌ 2 PPi + cdiGMP  (cytosol)

332. 3-oxoacyl-[acyl-carrier-protein] reductase (n-C12:1), EC 1.1.1.100
   NADPH + H+ + 3-oxo-cis-dodec-5-enoyl-[acyl-carrier protein] → NADP + (R)-3-hydroxy-cis-dodec-5-enoyl-[acyl-carrier protein]  (cytosol)

333. 3-oxoacyl-[acyl-carrier-protein] reductase (n-C14:1), EC 1.1.1.100
   NADPH + H+ + 3-oxo-cis-myristol-7-eoyl-[acyl-carrier protein] → NADP + (R)-3-hydroxy-cis-myristol-7-eoyl-[acyl-carrier protein]  (cytosol)

334. 3-oxoacyl-[acyl-carrier-protein] reductase (n-C16:1), EC 1.1.1.100
   NADPH + H+ + 3-oxo-cis-palm-9-eoyl-[acyl-carrier protein] → NADP + (R)-3-hydroxy-cis-palm-9-eoyl-[acyl-carrier protein]  (cytosol)

335. 3-oxoacyl-[acyl-carrier-protein] reductase (n-C18:0), EC 1.1.1.100
   NADPH + H+ + 3-Oxooctadecanoyl-[acyl-carrier protein] → NADP + R-3-Hydroxyoctadecanoyl-acyl-carrierprotein-  (cytosol)

336. 3-oxoacyl-[acyl-carrier-protein] reductase (n-C18:1), EC 1.1.1.100
   NADPH + H+ + 3-oxo-cis-vacc-11-enoyl-[acyl-carrier protein] → NADP + (R)-3-hydroxy-cis-vacc-11-enoyl-[acyl-carrier protein]  (cytosol)